MapMan bin: Cell cycle organisation > cytokinesis > preprophase microtubule organization > microtubule-associated protein (MOR1)
Species: Oryza sativa ssp. indica
Database: MapMan bin assignment (PLAZA 5.0)
Identifier: 13.4.1.1
Parent bin: Cell cycle organisation > cytokinesis > preprophase microtubule organization

Genes assigned to this bin (1):
- OsR498G0102209000.01
